Clusters of the STRING functional association network
Organism: Ovis aries
Each line gives the genes, then the name.

FANCF, FANCC, FANCB, FANCE, FANCG, FAAP100 -> Fanconi anaemia nuclear complex
PARP1, MUTYH, W5NUX2_SHEEP, PARG, NEIL1, POLB, W5P2H4_SHEEP, W5P2X5_SHEEP, W5P523_SHEEP, APEX2, OGG1, W5P9H5_SHEEP, PARP3, NEIL3, LIG3, XRCC1, ZBTB24, W5PPS9_SHEEP, PNKP, W5PYE4_SHEEP, MBD4, NEIL2, HPF1, SMUG1, POLL, UNG, NTHL1, APEX1, PARP2, APLF, TTF2 -> Resolution of Abasic Sites (AP sites), and Peptidyl-glutamate ADP-deribosylation
MUTYH, W5NUX2_SHEEP, NEIL1, POLB, APEX2, OGG1, NEIL3, LIG3, XRCC1, W5PYE4_SHEEP, MBD4, NEIL2, SMUG1, POLL, UNG, NTHL1, APEX1 -> Displacement of DNA glycosylase by APEX1, and APEX1-Independent Resolution of AP Sites via the Single Nucleotide Replacement Pathway
MUTYH, NEIL1, POLB, OGG1, NEIL3, LIG3, XRCC1, MBD4, NEIL2, SMUG1, POLL, UNG -> DNA N-glycosylase activity, and DNA polymerase family X, beta-like
NEIL1, POLB, LIG3, XRCC1, NEIL2 -> APEX1-Independent Resolution of AP Sites via the Single Nucleotide Replacement Pathway
PARP1, PARG, W5P2H4_SHEEP, W5P2X5_SHEEP, W5P9H5_SHEEP, PARP3, ZBTB24, W5PPS9_SHEEP, HPF1, PARP2, APLF -> DNA ADP-ribosylation, and Peptidyl-glutamate ADP-deribosylation
PARP1, PARG, W5P2H4_SHEEP, HPF1, PARP2 -> Peptidyl-serine ADP-ribosylation, and Macro domain
RPL27A, RPL36AL, RPL26, RPL36A, W5P0H3_SHEEP, W5P1C7_SHEEP, RPL26L1, W5P2J5_SHEEP, RPL15, RPL37-2, RPL34, W5PDF5_SHEEP, W5PFN7_SHEEP, RPL19, RPL30-2, RPS15, RPLP0, W5PRK5_SHEEP, RPL8, RPL38, W5PUG4_SHEEP, RPL31, W5PUU6_SHEEP, RPL18A, RPL24, RPL37A, W5QHD2_SHEEP -> Cytosolic large ribosomal subunit
W5NPE7_SHEEP, W5NQJ4_SHEEP, ANKRD12, W5NSS7_SHEEP, W5NUQ9_SHEEP, ABRAXAS1, UIMC1, BRCC3, W5P5D0_SHEEP, W5P5U1_SHEEP, W5P8Y3_SHEEP, PAXIP1, W5P9K2_SHEEP, W5P9K9_SHEEP, RAD18, TP53BP1, RNF169, W5PMJ6_SHEEP, PIAS4, MDC1, W5PVI1_SHEEP, RNF8, W5Q054_SHEEP, HERC2, SLF1, H2AX, BABAM1, BABAM2, UBE2N, RNF168, HERC1 -> Nonhomologous End-Joining (NHEJ)
W5NQJ4_SHEEP, ANKRD12, W5NUQ9_SHEEP, ABRAXAS1, UIMC1, BRCC3, W5P5D0_SHEEP, W5P5U1_SHEEP, PAXIP1, W5P9K2_SHEEP, W5P9K9_SHEEP, RAD18, TP53BP1, RNF169, PIAS4, MDC1, W5PVI1_SHEEP, RNF8, HERC2, SLF1, H2AX, BABAM1, BABAM2, UBE2N, RNF168, HERC1 -> Mixed, incl. BRCA1-A complex, and Histone H2A K63-linked ubiquitination
W5NQJ4_SHEEP, W5NUQ9_SHEEP, PAXIP1, RAD18, TP53BP1, RNF169, PIAS4, MDC1, RNF8, HERC2, SLF1, H2AX, UBE2N, RNF168 -> Mixed, incl. Histone H2A K63-linked ubiquitination, and Breast cancer carboxy-terminal domain
W5NQJ4_SHEEP, RNF169, MDC1, RNF8, H2AX, UBE2N, RNF168 -> Mixed, incl. Histone H2A K63-linked ubiquitination, and UBC13-UEV1A complex
RPL27A, RPL26, RPL36A, W5P0H3_SHEEP, W5P1C7_SHEEP, RPL26L1, W5P2J5_SHEEP, RPL15, RPL37-2, W5PDF5_SHEEP, W5PFN7_SHEEP, RPL19, RPS15, RPLP0, RPL8, RPL38, W5PUG4_SHEEP, W5PUU6_SHEEP, RPL18A, RPL24, W5QHD2_SHEEP -> Cytosolic large ribosomal subunit
W5NUQ9_SHEEP, PAXIP1, RAD18, TP53BP1, SLF1 -> Breast cancer carboxy-terminal domain
ANKRD12, ABRAXAS1, UIMC1, BRCC3, W5P5D0_SHEEP, W5P5U1_SHEEP, W5P9K2_SHEEP, W5P9K9_SHEEP, W5PVI1_SHEEP, BABAM1, BABAM2 -> BRCA1-A complex, and RNA-templated DNA biosynthetic process
ABRAXAS1, UIMC1, BRCC3, BABAM1, BABAM2 -> BRISC complex, and FAM175 family
RPL27A, W5P0H3_SHEEP, W5P1C7_SHEEP, W5P2J5_SHEEP, RPL15, RPL37-2, W5PDF5_SHEEP, W5PFN7_SHEEP, RPL19, RPS15, RPLP0, RPL8, W5PUU6_SHEEP, RPL18A, RPL24, W5QHD2_SHEEP -> Mixed, incl. Polysomal ribosome, and Ribosomal_L15e
RANBP2, TOP1, PIAS2, TDP1, W5P116_SHEEP, TOP2B, UBA2, ZNF451, TDP2, SENP6, W5PFP4_SHEEP, DAXX, SAE1, W5PN98_SHEEP, KCTD2, SUMO3, W5PU38_SHEEP, UBE2I, RNF4, SUMO1, RANGAP1, SENP7, PIAS1, ATRX, SENP1, SENP5, SENP2, PIAS3, SP100 -> Protein sumoylation, and Ulp1 protease family, C-terminal catalytic domain
RANBP2, PIAS2, W5P116_SHEEP, UBA2, SENP6, SAE1, W5PN98_SHEEP, KCTD2, SUMO3, W5PU38_SHEEP, UBE2I, RNF4, SUMO1, RANGAP1, SENP7, PIAS1, SENP1, SENP5, SENP2, PIAS3 -> Protein sumoylation, and Ulp1 protease family, C-terminal catalytic domain
RANBP2, W5P116_SHEEP, UBA2, SENP6, SAE1, W5PN98_SHEEP, KCTD2, SUMO3, UBE2I, RNF4, SUMO1, RANGAP1, SENP7, SENP1, SENP5 -> Mixed, incl. SUMO is proteolytically processed, and SUMO activating enzyme complex
RANBP2, UBA2, SAE1, KCTD2, SUMO3, UBE2I, SUMO1, RANGAP1 -> SUMO is conjugated to E1 (UBA2:SAE1), and SUMOylation of nuclear envelope proteins
W5P0H3_SHEEP, W5P1C7_SHEEP, RPL15, RPL37-2, W5PFN7_SHEEP, RPL19, RPL8, W5PUU6_SHEEP, RPL18A, RPL24, W5QHD2_SHEEP -> Mixed, incl. Polysomal ribosome, and Ribosomal_L15e
TOP1, TDP1, TOP2B, ZNF451, TDP2, W5PFP4_SHEEP -> Topoisomerase, and tyrosyl-DNA phosphodiesterase activity
W5P1C7_SHEEP, RPL15, RPL19, RPL8, RPL18A, RPL24 -> Mixed, incl. Ribosomal_L15e, and Ribosomal_L19e
KIF11, SPAG5, KIF2C, CEP55, CDK1, ANLN, W5P3V9_SHEEP, KIF15, KIF22, CDCA3, W5P6X3_SHEEP, TTK, CKS2, CDC20B, CENPF, KIF17, CKAP2, BUB3, KIFC1, W5PL34_SHEEP, FOXM1, W5PN40_SHEEP, NEK2, MELK, PRC1, W5PRS5_SHEEP, PTTG1, W5PWR4_SHEEP, CCNA2, BUB1, TOP2A, INCENP, ASPM, W5PZH9_SHEEP, PBK, KIF18A, KIF4A, MAD2L1, KIF20A, W5Q353_SHEEP, KIF14, ESPL1, RACGAP1, AURKA, KIF23, AURKB, CDCA8, BUB1B, NUSAP1, CDC20, ECT2, PCLAF, CCNB2, W5QIP1_SHEEP, LOC101115542, CDKN3, DLGAP5 -> Mixed, incl. Sister chromatid segregation, and Golgi disassembly
KIF11, SPAG5, KIF2C, CEP55, CDK1, ANLN, W5P3V9_SHEEP, KIF15, CDCA3, W5P6X3_SHEEP, TTK, CKS2, CDC20B, CENPF, KIF17, CKAP2, BUB3, KIFC1, W5PL34_SHEEP, FOXM1, W5PN40_SHEEP, NEK2, MELK, PRC1, PTTG1, CCNA2, BUB1, TOP2A, INCENP, ASPM, PBK, KIF18A, MAD2L1, KIF20A, KIF14, ESPL1, RACGAP1, KIF23, AURKB, CDCA8, BUB1B, NUSAP1, CDC20, ECT2, PCLAF, CCNB2, W5QIP1_SHEEP, DLGAP5 -> Mixed, incl. Sister chromatid segregation, and Activation of NIMA Kinases NEK9, NEK6, NEK7
KIF11, SPAG5, KIF2C, CEP55, CDK1, KIF15, CDCA3, W5P6X3_SHEEP, CDC20B, CENPF, CKAP2, BUB3, KIFC1, FOXM1, W5PN40_SHEEP, NEK2, MELK, PTTG1, CCNA2, BUB1, TOP2A, INCENP, ASPM, PBK, MAD2L1, KIF20A, ESPL1, AURKB, CDCA8, BUB1B, NUSAP1, CDC20, PCLAF, CCNB2, DLGAP5 -> Mixed, incl. Mitotic checkpoint complex, and Cyclin A/B-like
KIF11, SPAG5, KIF2C, CEP55, KIF15, CDCA3, CDC20B, CENPF, CKAP2, KIFC1, FOXM1, W5PN40_SHEEP, NEK2, MELK, TOP2A, ASPM, PBK, KIF20A, NUSAP1, PCLAF, DLGAP5 -> Mixed, incl. Kinesin-like protein KIF11-like, and Microtubule end
KIF11, CEP55, KIF15, CENPF, CKAP2, W5PN40_SHEEP, MELK, TOP2A, ASPM, PBK, KIF20A, NUSAP1, DLGAP5 -> Mixed, incl. Kinesin-like protein KIF11-like, and TopoisomeraseII
KIF11, CENPF, W5PN40_SHEEP, TOP2A, ASPM, KIF20A, DLGAP5 -> Mixed, incl. Kinesin-like protein KIF11-like, and TopoisomeraseII
SPAG5, KIF2C, CDCA3, CDC20B, KIFC1, NEK2 -> Mixed, incl. Regulation of centriole-centriole cohesion, and The WD repeat Cdc20/Fizzy family
CDK1, W5P6X3_SHEEP, BUB3, PTTG1, CCNA2, BUB1, MAD2L1, ESPL1, BUB1B, CDC20, CCNB2 -> Mitotic checkpoint complex, and Cyclin A/B-like
CDK1, W5P6X3_SHEEP, PTTG1, CCNA2, ESPL1, CCNB2 -> Cyclin A/B-like, and Positive regulation of mitochondrial ATP synthesis coupled electron transport
BUB3, BUB1, MAD2L1, BUB1B, CDC20 -> Mitotic checkpoint complex
TTK, KIF17, W5PL34_SHEEP, PRC1, KIF18A, KIF14 -> Plus-end-directed microtubule motor activity, and Meiotic spindle checkpoint signaling
W5PWR4_SHEEP, W5PZH9_SHEEP, W5Q353_SHEEP, AURKA, LOC101115542 -> Negative regulation of NOTCH4 signaling, and Aurora kinase-like
SMC4, NCAPG, SMC2, NCAPD2, NCAPH -> Positive regulation of chromosome condensation
SPDL1, SKA1, SKA2, SKA3, KNSTRN, CKAP2L -> Outer kinetochore, and Cytoskeleton-associated protein 2 C-terminus
SPC25, MIS12, LOC101102276, NDC80, NSL1, NUF2, ZWINT, LOC101117679, DSN1, SPC24 -> MIS12/MIND type complex, and NMS complex
SPC25, NDC80, NUF2, ZWINT, SPC24 -> NMS complex
